A KEGG organism pathway
Organism: Ectobacillus sp. JY-23 (Prokaryotes > Bacteria > Bacilli > Ectobacillus)
Projected from a reference pathway through KEGG orthologs, so not all of it need apply to this organism.

## Reaction sequence 1 (genes listed for only part of it)
(1) trans,trans-Farnesyl diphosphate => Presqualene diphosphate. 2 trans,trans-Farnesyl diphosphate <=> Diphosphate + Presqualene diphosphate (R00702, EC 2.5.1.96). Catalysed by 4,4'-diapophytoene synthase: MUG87_16910.
(2) Presqualene diphosphate => 4,4'-Diapophytoene. Presqualene diphosphate <=> 4,4'-Diapophytoene + Diphosphate (R09793, EC 2.5.1.96). Catalysed by 4,4'-diapophytoene synthase: MUG87_16910.
(3) 4,4'-Diapophytoene => 4,4'-Diaponeurosporene. Reaction R07653. No gene is listed for this step.
(4) 4,4'-Diaponeurosporene => 4,4'-Diaponeurosporen-4-al. 4,4'-Diaponeurosporene + 2 Reduced acceptor + 2 Oxygen <=> 4,4'-Diaponeurosporen-4-al + 2 Acceptor + 3 H2O (R09727, EC 1.14.99.44). Catalysed by diapolycopene oxygenase: crtI (MUG87_02965), crtI (MUG87_16915).
(5) 4,4'-Diaponeurosporen-4-al => 4,4'-Diaponeurosporenic acid. 4,4'-Diaponeurosporen-4-al + Reduced acceptor + Oxygen <=> 4,4'-Diaponeurosporenic acid + Acceptor + H2O (R09728, EC 1.2.99.-). Catalysed by diapolycopene oxygenase: crtI.
(6) 4,4'-Diaponeurosporenic acid <=> Glucosyl-4,4'-diaponeurosporenoate (R07655, EC 2.4.1.-). Catalysed by 4,4'-diaponeurosporenoate glycosyltransferase: MUG87_02960.
(7) Glucosyl-4,4'-diaponeurosporenoate <=> Staphyloxanthin (R07656, EC 2.3.1.-). Catalysed by glycosyl-4,4'-diaponeurosporenoate acyltransferase: MUG87_02955.

## Further reactions
- 15-cis-Phytoene => all-trans-Phytofluene. 15-cis-Phytoene + Acceptor <=> all-trans-Phytofluene + Reduced acceptor (R09692, EC 1.3.99.28, 1.3.99.29, 1.3.99.31). Catalysed by phytoene desaturase: crtI (MUG87_16900), crtI (MUG87_16905).
- all-trans-Phytofluene => all-trans-zeta-Carotene. all-trans-Phytofluene + Acceptor <=> all-trans-zeta-Carotene + Reduced acceptor (R04787, EC 1.3.99.28, 1.3.99.29, 1.3.99.31). Catalysed by phytoene desaturase: crtI.
- all-trans-zeta-Carotene => all-trans-Neurosporene. all-trans-zeta-Carotene + Reduced acceptor + Oxygen <=> all-trans-Neurosporene + 2 H2O + Acceptor (R04798, EC 1.3.99.26, 1.3.99.28, 1.3.99.31). Catalysed by phytoene desaturase: crtI.
- all-trans-Neurosporene => Lycopene. all-trans-Neurosporene + Reduced acceptor + Oxygen <=> Lycopene + Acceptor + 2 H2O (R04800, EC 1.3.99.26, 1.3.99.31). Catalysed by phytoene desaturase: crtI.
- 4,4'-Diaponeurosporene => 4,4'-Diaponeurosporenic acid. 4,4'-Diaponeurosporene + 3 Reduced acceptor + 3 Oxygen <=> 4,4'-Diaponeurosporenic acid + 3 Acceptor + 4 H2O (R07654). Catalysed by diapolycopene oxygenase: crtI.
- 4,4'-Diapolycopene => 4,4'-Diapolycopenedial. 4,4'-Diapolycopene + 4 Reduced acceptor + 4 Oxygen <=> 4,4'-Diapolycopenedial + 4 Acceptor + 6 H2O (R09671, EC 1.14.99.44). Catalysed by diapolycopene oxygenase: crtI.

This pathway is Carotenoid biosynthesis - Ectobacillus sp. JY-23.
KEGG pathway ecto00906
Class: Metabolism > Metabolism of terpenoids and polyketides
